Glycine cleavage in Berryella intestinalis 68-1-3

Genome GCF_000814825.1 (Actinomycetota); 1 of 5 orthologous groups present.

- Lpd, Dihydrolipoyl dehydrogenase (COG1249; EC 1.8.1.4): JI75_RS06755 (WP_240993150.1, 713 aa)
  N(6)-[(R)-dihydrolipoyl]-L-lysyl-[protein] + NAD(+) = N(6)-[(R)-lipoyl]-L-lysyl-[protein] + NADH + H(+)
Not found in this genome: GcvP1 (COG0403), GcvP2 (COG1003), GcvT (COG0404), GcvH (COG0509)
